Organism: Lupinus albus
Source: MapMan bin assignment (PLAZA 5.0)

Genes assigned to this bin (1):
- Lalb_Chr17g0345771

MapMan bin: Cell cycle organisation > mitosis and meiosis > meiotic recombination > meiotic double strand break processing > MRE11-RAD50-NBS1 (MRN) complex > component NBS1
Identifier: 13.3.5.3.1.3
Parent bin: Cell cycle organisation > mitosis and meiosis > meiotic recombination > meiotic double strand break processing > MRE11-RAD50-NBS1 (MRN) complex
